Pathway: Novobiocin biosynthesis - Clostridium scindens
KEGG pathway csci00401
Organism: Clostridium scindens (Prokaryotes > Bacteria > Clostridia > Lachnoclostridium)
Projected from a reference pathway through KEGG orthologs, so not all of it need apply to this organism.
Class: Metabolism > Biosynthesis of other secondary metabolites

[Reactions]
L-Tyrosine <=> 3-(4-Hydroxyphenyl)pyruvate. L-Tyrosine + 2-Oxoglutarate <=> 3-(4-Hydroxyphenyl)pyruvate + L-Glutamate (R00734, EC 2.6.1.1, 2.6.1.9). Catalysed by aspartate aminotransferase: HDCHBGLK_03170; histidinol-phosphate aminotransferase: hisC (HDCHBGLK_02334); aspartate aminotransferase: aspC (HDCHBGLK_02333).
Prephenate => 3-(4-Hydroxyphenyl)pyruvate. Prephenate + NAD+ <=> 3-(4-Hydroxyphenyl)pyruvate + CO2 + NADH + H+ (R01728, EC 1.3.1.12). Catalysed by prephenate dehydrogenase: tyrA (HDCHBGLK_00077).
